AGORA2 Carnobacterium maltaricum ATCC 35586: Reactions with no subsystem
Organism: Carnobacterium maltaricum ATCC 35586
1 reaction.

reaction | equation | compartment | EC | gene rule | PMID
bio1 | 0.0030965 10-Formyltetrahydrofolate + 0.0030965 2-Demethylmenaquinone 8 + 0.0030965 5-Methyltetrahydrofolate + 0.0030965 acyl carrier protein + 0.025011 Peptidoglycan polymer (n subunits) + 0.0030965 Adenosylcobalamin + 0.42793 L-alanine + 0.0030965 S-Adenosyl-L-methionine + 0.2467 L-arginine + 0.20083 L-asparagine + 0.20083 L-aspartate + 40.1102 ATP + 0.0030965 calcium(2+) + 0.0030965 Chloride + 0.010648 cardiolipin (tetraoctadecanoyl, n-C18:0) + 0.010648 cardiolipin (14-methyl-hexadecanoyl, anteiso-C17) + 0.010648 cardiolipin (15-methyl-hexadecanoyl, iso-C17) + 0.0030965 CoA + 0.0030965 Co2+ + 0.084104 CTP + 0.0030965 Cu2+ + 0.076147 L-cysteine + 0.02099 dATP + 0.011056 dCTP + 0.011056 dGTP + DNA replication + 0.02099 dTTP + 0.0030965 FAD + 0.0030965 Fe2+ + 0.0030965 Fe3+ + 0.21909 L-glutamine + 0.21909 L-glutamate + 0.50987 Glycine + 0.001806 glycerol teichoic acid (n=45), linked, unsubstituted + 0.001806 glycerol teichoic acid (n=45), linked, D-ala substituted + 0.001806 glycerol teichoic acid (n=45), linked, glucose substituted + 0.0030965 Reduced glutathione + 0.13541 GTP + 35.5403 H2O + 0.079264 L-histidine + 0.2418 L-isoleucine + 0.0030965 potassium + 0.37539 L-leucine + 0.28544 L-lysine + 0.1278 L-methionine + 0.0030965 magnesium + 0.0030965 Mn2+ + 0.0030965 Menaquinone 8 + 0.0030965 NAD+ + 0.0030965 NADP+ + 0.010648 phosphatidylethanolamine (dioctadecanoyl, n-C18:0) + 0.010648 Phosphatidylethanolamine (14-methyl-hexadecanoyl, anteiso-C17) + 0.010648 Phosphatidylethanolamine (15-methyl-hexadecanoyl, iso-C17) + 0.010648 Phosphatidylglycerol (dioctadecanoyl, n-C18:0) + 0.010648 Phosphatidylglycerol (14-methyl-hexadecanoyl, anteiso-C17) + 0.010648 Phosphatidylglycerol (15-methyl-hexadecanoyl, iso-C17) + 0.15452 L-phenylalanine + 0.0030965 Protoheme + 0.18435 L-proline + Protein biosynthesis + 0.0030965 Putrescine + 0.0030965 Pyridoxal 5-phosphate + 0.0030965 Ubiquinone-8 + 0.0030965 Riboflavin + RNA transcription + 0.17946 L-serine + 0.0030965 Siroheme + 0.0030965 sulfate + 0.0030965 Spermidine + 0.001885 minor teichoic acid (acetylgalactosamine glucose phosphate, n=30) + 0.001806 teichuronic acid (GlcA + GalNac, 45 repeating unit) + 0.0030965 5,6,7,8-Tetrahydrofolate + 0.0030965 Thiamine diphosphate + 0.21107 L-threonine + 0.047202 L-tryptophan + 0.12068 L-tyrosine + 0.025011 Undecaprenyl diphosphate + 0.001806 UDP-D-glucuronate + 0.090832 UTP + 0.35223 L-valine + 0.0030965 Zinc → 0.025011 Peptidoglycan polymer (n-1 subunits) + 40 ADP + 0.0030965 apoprotein + Produced biomass + 0.0030965 Cobinamide + 0.0030965 5,6-Dimethylbenzimidazole + 40 H+ + 39.9969 phosphate + 0.48461 Diphosphate | cytoplasm | - | - | -